Pathway: Polyketide sugar unit biosynthesis - Luteimonas yindakuii
KEGG pathway lus00523
Organism: Luteimonas yindakuii (Prokaryotes > Bacteria > other Gammaproteobacteria > Luteimonas)
Derived from the reference map by orthology, which does not show that the pathway is active here.
Class: Metabolism > Metabolism of terpenoids and polyketides

[dTDP-L-Rha biosynthesis, Glc-1P => dTDP-L-Rha (module M00793, complete in this genome)]
Step 1: D-Glucose 1-phosphate => dTDP-glucose. dTTP + D-Glucose 1-phosphate <=> Diphosphate + dTDP-glucose (R02328, EC 2.7.7.24). Catalysed by glucose-1-phosphate thymidylyltransferase: rfbA (E5843_03600).
Step 2: dTDP-glucose => dTDP-4-oxo-6-deoxy-D-glucose. dTDP-glucose <=> dTDP-4-oxo-6-deoxy-D-glucose + H2O (R06513, EC 4.2.1.46). Catalysed by dTDP-glucose 4,6-dehydratase: rfbB (E5843_03595).
Step 3: dTDP-4-oxo-6-deoxy-D-glucose <=> dTDP-4-dehydro-beta-L-rhamnose (R06514, EC 5.1.3.13). Catalysed by dTDP-4-dehydrorhamnose 3,5-epimerase: rfbC (E5843_03605).
Step 4: dTDP-4-dehydro-beta-L-rhamnose => dTDP-L-rhamnose. dTDP-L-rhamnose + NADP+ <=> dTDP-4-dehydro-beta-L-rhamnose + NADPH + H+ (R02777, EC 1.1.1.133). Catalysed by dTDP-4-dehydrorhamnose reductase: rfbD (E5843_03610), E5843_02770.

[Modules complete in this genome]
- dTDP-L-Rha biosynthesis, Glc-1P => dTDP-L-Rha (M00793)
